A KEGG organism pathway
Organism: Scyliorhinus torazame (cloudy catshark) (Eukaryotes > Animals > other Vertebrates > Cartilaginous fishes)
Derived from the reference map by orthology, which does not show that the pathway is active here.
Only part of this genome's gene assignments is listed here.

## Genes
  140424825: 6-phosphofructokinase 1 [K00850; EC 2.7.1.11]
  eno1a (140392580): enolase 1/2/3 [K01689; EC 4.2.1.11]
  140392921: enolase 1/2/3 [K01689; EC 4.2.1.11]
  hspa9 (140426778): molecular chaperone DnaK [K04043]
  hspd1 (140392996): chaperonin GroEL [K04077; EC 5.6.1.7]
  140396118: CCR4-NOT transcription complex subunit 4 [K10643; EC 2.3.2.27]
  exosc4 (140424681): exosome complex component RRP41 [K11600]
  pan2 (140405520): PAB-dependent poly(A)-specific ribonuclease subunit 2 [K12571; EC 3.1.13.4]
  140408941: CCR4-NOT transcription complex subunit 7/8 [K12581]
  cnot8 (140426988): CCR4-NOT transcription complex subunit 7/8 [K12581]
  exosc7 (140425595): exosome complex component RRP42 [K12589]
  140409003: ATP-dependent RNA helicase DOB1 [K12598; EC 5.6.2.6]
  skic8 (140404439): WD repeat-containing protein 61 [K12602]
  cnot6l (140408680): CCR4-NOT transcription complex subunit 6 [K12603; EC 3.1.13.4]
  140426958: CCR4-NOT transcription complex subunit 6 [K12603; EC 3.1.13.4]
  cnot1 (140430861): CCR4-NOT transcription complex subunit 1 [K12604]
  cnot2 (140396455): CCR4-NOT transcription complex subunit 2 [K12605]
  cnot9 (140386353): CCR4-NOT transcription complex subunit 9 [K12606]
  ddx6 (140398113): ATP-dependent RNA helicase DDX6/DHH1 [K12614; EC 5.6.2.7]
  140393197: U6 snRNA-associated Sm-like protein LSm1 [K12620]
  lsm2 (140390560): U6 snRNA-associated Sm-like protein LSm2 [K12621]
  lsm3 (140388634): U6 snRNA-associated Sm-like protein LSm3 [K12622]
  140386928: U6 snRNA-associated Sm-like protein LSm5 [K12624]
  lsm6 (140408640): U6 snRNA-associated Sm-like protein LSm6 [K12625]
  lsm7 (140395149): U6 snRNA-associated Sm-like protein LSm7 [K12626]
  lsm8 (140396527): U6 snRNA-associated Sm-like protein LSm8 [K12627]
  tob1a (140395724): protein Tob/BTG [K14443]

Name of this pathway: RNA degradation - Scyliorhinus torazame (cloudy catshark)
KEGG pathway stoz03018
Class: Genetic Information Processing > Folding, sorting and degradation

The correct processing, quality control and turnover of cellular RNA molecules are critical to many aspects in the expression of genetic information. In eukaryotes, two major pathways of mRNA decay exist and both pathways are initiated by poly(A) shortening of the mRNA. In the 5' to 3' pathway, this is followed by decapping which then permits the 5' to 3' exonucleolytic degradation of transcripts. In the 3' to 5' pathway, the exosome, a large multisubunit complex, plays a key role. The exosome exists in archaeal cells, too. In bacteria, endoribonuclease E, a key enzyme involved in RNA decay and processing, organizes a protein complex called degradosome. RNase E or R interacts with the phosphate-dependent exoribonuclease polynucleotide phosphorylase, DEAD-box helicases, and additional factors in the RNA-degrading complex.
